One subsystem of EMBL GEMs Thiomicrorhabdus chilensis DSM 12352, a genome-scale metabolic model of Thiomicrorhabdus chilensis DSM 12352: 22 reactions and 21 genes.
The model file names no subsystems; reactions are grouped by the subsystem or pathway that their identifiers have in BiGG, VMH, KEGG or MetaCyc, so a group may be only a fragment of its pathway.

- 4-Aminobutanoate + 2-Oxoglutarate → L-Glutamate + Succinic semialdehyde in the cytosol. 4-aminobutyrate transaminase (EC 2.6.1.19), encoded by WP_028487133.1.
- Acetyl-CoA + L-Glutamate → N-Acetyl-L-glutamate + CoA + H+ in the cytosol. N-acetylglutamate synthase (EC 2.3.1.1), encoded by WP_028487019.1 or WP_028487028.1.
- N-Acetyl-L-glutamate + ATP → N-Acetyl-L-glutamyl 5-phosphate + ADP in the cytosol. Acetylglutamate kinase (EC 2.7.2.8), encoded by WP_028485795.1.
- N-Acetyl-L-glutamate 5-semialdehyde + NADP+ + Phosphate ⇌ N-Acetyl-L-glutamyl 5-phosphate + H+ + NADPH in the cytosol. N-acetyl-g-glutamyl-phosphate reductase (EC 1.2.1.38), encoded by WP_028487243.1.
- N2-Acetyl-L-ornithine + 2-Oxoglutarate ⇌ N-Acetyl-L-glutamate 5-semialdehyde + L-Glutamate in the cytosol. Acetylornithine transaminase (EC 2.6.1.11), encoded by WP_028487133.1.
- ATP + L-Glutamate → ADP + L-Glutamate 5-phosphate in the cytosol. Glutamate 5-kinase (EC 2.7.2.11), encoded by WP_028487247.1.
- L-Glutamate 5-phosphate + H+ + NADPH → L-Glutamate 5-semialdehyde + NADP+ + Phosphate in the cytosol. Glutamate-5-semialdehyde dehydrogenase (EC 1.2.1.41), encoded by WP_028487193.1.
- L-Glutamate 5-semialdehyde → 1-Pyrroline-5-carboxylate + H+ + H2O in the cytosol. L-glutamate 5-semialdehyde dehydratase (spontaneous), spontaneous (no gene).
- 1-Pyrroline-5-carboxylate + 2 H+ + NADPH → NADP+ + L-Proline in the cytosol. Pyrroline-5-carboxylate reductase (EC 1.5.1.2), encoded by WP_028485864.1.
- H2O + NAD+ + Succinic semialdehyde → 2 H+ + NADH + Succinate in the cytosol. Succinate-semialdehyde dehydrogenase (NAD) (EC 1.2.1.24), encoded by WP_028485807.1 or WP_028485827.1.
- H2O + NADP+ + Succinic semialdehyde → 2 H+ + NADPH + Succinate in the cytosol. Succinate-semialdehyde dehydrogenase (NADP) (EC 1.2.1.79), encoded by WP_028485807.1 or WP_028485827.1.
- N2-Acetyl-L-ornithine + H2O → Acetate + Ornithine in the cytosol. Acetylornithine deacetylase (EC 3.5.1.16), no gene assigned.
- Carbamoyl phosphate + Ornithine ⇌ L-Citrulline + H+ + Phosphate in the cytosol. Ornithine carbamoyltransferase (EC 2.1.3.3), encoded by WP_028487134.1.
- L-Aspartate + ATP + L-Citrulline → AMP + N(omega)-(L-Arginino)succinate + H+ + Diphosphate in the cytosol. Argininosuccinate synthase (EC 6.3.4.5), encoded by WP_028486742.1.
- N(omega)-(L-Arginino)succinate ⇌ L-Arginine + Fumarate in the cytosol. Argininosuccinate lyase (EC 4.3.2.1), encoded by WP_028487461.1.
- H+ + Ornithine → CO2 + Putrescine in the cytosol. Ornithine Decarboxylase (EC 4.1.1.17), encoded by WP_028487305.1.
- S-Adenosylmethioninamine + Putrescine → 5-Methylthioadenosine + H+ + Spermidine in the cytosol. Spermidine synthase (EC 2.5.1.16), encoded by WP_028487306.1.
- 5-Methylthioadenosine + H2O → 5-Methylthio-D-ribose + Adenine in the cytosol. Methylthioadenosine nucleosidase (EC 3.2.2.9), encoded by WP_028485663.1.
- 2-Oxoglutarate + Ornithine → L-Glutamate + L-Glutamate 5-semialdehyde in the cytosol. Ornithine transaminase (EC 2.6.1.13), encoded by WP_028487133.1.
- S-Adenosyl-L-methionine + H+ → S-Adenosylmethioninamine + CO2 in the cytosol. Adenosylmethionine decarboxylase (EC 4.1.1.50), encoded by WP_028487307.1.
- H2O + L-Prolinylglycine → Glycine + L-Proline in the cytosol. Aminopeptidase (pro-gly), encoded by WP_028486033.1 or WP_028486214.1.
- 2 ATP + L-Glutamine + H2O + Bicarbonate → 2 ADP + Carbamoyl phosphate + L-Glutamate + 2 H+ + Phosphate in the cytosol. Carbamoyl-phosphate synthase (glutamine-hydrolysing) (EC 6.3.5.5), encoded by WP_028486785.1 or WP_028486786.1 or (WP_028486785.1 and WP_028486786.1).

Genes: WP_028487133.1, WP_028485795.1, WP_028487019.1, WP_028487028.1, WP_028487307.1, WP_028487243.1, WP_028486033.1, WP_028486214.1, WP_028487461.1, WP_028486742.1, WP_028486785.1, WP_028486786.1, WP_028487193.1, WP_028487247.1, WP_028485663.1, WP_028487134.1, WP_028487305.1, WP_028485864.1, WP_028487306.1, WP_028485807.1, WP_028485827.1

Subsystem: Arginine and proline metabolism